UMP biosynthesis via salvage pathway in Bacteroides reticulotermitis JCM 10512

Class: Pyrimidine metabolism. Proteins placed by automatic annotation (unreviewed entries).

Sub-pathway: UMP from uridine
Step 1 of 1: uridine/cytidine kinase (EC 2.7.1.48). Genes: udk (JCM10512_1261, W4UQX5)
  uridine + ATP = UMP + ADP + H(+) [RHEA:16825]
  cytidine + ATP = CMP + ADP + H(+) [RHEA:24674]
